Organism: Zafaria cholistanensis. Proteins placed by automatic annotation (unreviewed entries).

Member: ribonucleoside-diphosphate reductase (EC 1.17.4.1). Genes: NCCP1664_29120 (A0A5A7NVW2), nrdE2 (NCCP1664_29130, A0A5A7NVX7)
  a 2'-deoxyribonucleoside 5'-diphosphate + [thioredoxin]-disulfide + H2O = a ribonucleoside 5'-diphosphate + [thioredoxin]-dithiol [RHEA:23252]

Pathway: DNA replication (genetic information processing) in Zafaria cholistanensis.
